Organism: Chelatococcus asaccharovorans. Proteins placed by automatic annotation (unreviewed entries).

Sub-pathway: CDP-diacylglycerol from sn-glycerol 3-phosphate
Step 3 of 3: phosphatidate cytidylyltransferase (EC 2.7.7.41). Genes: C7450_103291 (A0A2V3UB80)
  a 1,2-diacyl-sn-glycero-3-phosphate + CTP + H(+) = a CDP-1,2-diacyl-sn-glycerol + diphosphate [RHEA:16229]

Pathway: CDP-diacylglycerol biosynthesis (phospholipid metabolism) in Chelatococcus asaccharovorans.
